Lysine degradation - Limosilactobacillus frumenti
KEGG pathway lfn00310
Organism: Limosilactobacillus frumenti (Prokaryotes > Bacteria > Bacilli > Limosilactobacillus)
The steps and any description are KEGG's general ones. This genome's genes are matched to them by orthology.
Class: Metabolism > Amino acid metabolism

Reactions
  Acetoacetyl-CoA => Acetyl-CoA. 2 Acetyl-CoA <=> CoA + Acetoacetyl-CoA (R00238, EC 2.3.1.9). Catalysed by acetyl-CoA C-acetyltransferase: LF145_08515.
  Enzyme N6-(dihydrolipoyl)lysine => Enzyme N6-(lipoyl)lysine. Enzyme N6-(dihydrolipoyl)lysine + NAD+ <=> Enzyme N6-(lipoyl)lysine + NADH + H+ (R07618, EC 1.8.1.4). Catalysed by dihydrolipoyl dehydrogenase: lpdA (LF145_03320).
